EMBL GEMs Gracilibacillus halophilus YIM C55 5: Galactose metabolism
Organism: Gracilibacillus halophilus YIM C55 5
6 reactions and 3 genes.
The model file names no subsystems; reactions are grouped by the subsystem or pathway that their identifiers have in BiGG, VMH, KEGG or MetaCyc, so a group may be only a fragment of its pathway.

1. 6-phospho-beta-galactosidase
   H2O + Lactose-6-phosphate → D-Glucose + D-Galactose 6-phosphate  (cytosol)
   Genes: WP_003463765.1

2. Galactose-6-phosphate isomerase
   D-Galactose 6-phosphate ⇌ D-Tagatose 6-phosphate  (cytosol)

3. Galactose 1 phosphate uridylyltransferase, EC 2.7.7.64
   Alpha-D-Galactose 1-phosphate + H+ + UTP ⇌ Diphosphate + UDPgalactose  (cytosol)
   Genes: WP_003465239.1

4. Raffinose galactohydrolase, EC 3.2.1.22
   H2O + Raffinose → D-Galactose + Sucrose  (cytosol)
   Genes: WP_003465015.1

5. Beta-glucuronidase (tryptophanyl)
   H2O + Tryptophanyl-beta-D-glucuronide → D-Glucuronate + H+ + L-Tryptophan  (cytosol)

6. Glucuronosyltransferase (tryptophanyl)
   L-Tryptophan + UDP-D-glucuronate ⇌ UDP + Tryptophanyl-beta-D-glucuronide  (cytosol)